# Oxidative phosphorylation - Leptolyngbya sp. NIES-3755
KEGG pathway len00190
Organism: Leptolyngbya sp. NIES-3755 (Prokaryotes > Bacteria > Cyanobacteriota > Leptolyngbya)
Projected from a reference pathway through KEGG orthologs, so not all of it need apply to this organism.
Class: Metabolism > Energy metabolism

Reactions
- Succinate + Quinone => Fumarate + Hydroquinone. Quinone + Succinate <=> Hydroquinone + Fumarate (R02164, EC 1.3.5.1). Catalysed by succinate dehydrogenase flavoprotein subunit: LEP3755_23540; succinate dehydrogenase iron-sulfur subunit: LEP3755_26410; succinate dehydrogenase cytochrome b subunit: LEP3755_08380.
- Ubiquinone + NADH + H+ => Ubiquinol + NAD+. Ubiquinone + NADH + H+ + 4 H+ <=> Ubiquinol + NAD+ + 4 H+ (R11945, EC 7.1.1.2). Catalysed by NAD(P)H-quinone oxidoreductase subunit 1: LEP3755_23190; NAD(P)H-quinone oxidoreductase subunit 2: LEP3755_48680; NAD(P)H-quinone oxidoreductase subunit 3: LEP3755_41370; NAD(P)H-quinone oxidoreductase subunit 4: LEP3755_12000, LEP3755_15230, LEP3755_46360, LEP3755_15270, LEP3755_55610; NAD(P)H-quinone oxidoreductase subunit 4L: LEP3755_23160; NAD(P)H-quinone oxidoreductase subunit 5: LEP3755_15240, LEP3755_46350, LEP3755_15280; NAD(P)H-quinone oxidoreductase subunit 6: LEP3755_23170; NAD(P)H-quinone oxidoreductase subunit H: LEP3755_54400, LEP3755_00570; NAD(P)H-quinone oxidoreductase subunit I: LEP3755_23180; NAD(P)H-quinone oxidoreductase subunit J: LEP3755_41390; NAD(P)H-quinone oxidoreductase subunit K: LEP3755_41380, LEP3755_39720; NAD(P)H-quinone oxidoreductase subunit L: LEP3755_40380; NAD(P)H-quinone oxidoreductase subunit M: LEP3755_57440; NAD(P)H-quinone oxidoreductase subunit N: LEP3755_02810.

Other genes on the map
- LEP3755_41140: FAD-dependent pyridine nucleotide-disulfide oxidoreductase [K03885; EC 1.6.5.9]
- LEP3755_39180: protoheme IX farnesyltransferase [K02257; EC 2.5.1.141]
- LEP3755_36630: cytochrome c oxidase subunit III [K02276; EC 7.1.1.9]
- LEP3755_39220: cytochrome c oxidase subunit III CoxC [K02276; EC 7.1.1.9]
- LEP3755_36640: cytochrome c oxidase, subunit I [K02274; EC 7.1.1.9]
- LEP3755_39210: cytochrome C oxidase subunit I [K02274; EC 7.1.1.9]
- LEP3755_36650: cytochrome c oxidase subunit II [K02275; EC 7.1.1.9]
- LEP3755_39200: cytochrome c oxidase, subunit II [K02275; EC 7.1.1.9]
- LEP3755_39190: cytochrome oxidase assembly protein [K02259; EC 1.17.99.9]
- LEP3755_38460: ATP synthase subunit alpha [K02111; EC 7.1.2.2, 7.2.2.1]
- LEP3755_21860: F0F1 ATP synthase subunit beta [K02112; EC 7.1.2.2, 7.2.2.1]
- LEP3755_38470: ATP synthase subunit C [K02115]
- LEP3755_38450: ATP synthase F1, delta subunit [K02113]
- LEP3755_21870: ATP synthase epsilon chain [K02114]
- LEP3755_38410: F0F1 ATP synthase subunit A [K02108]
- LEP3755_38430: ATP synthase subunit b [K02109]
- LEP3755_38440: H+transporting two-sector ATPase subunit B/B' [K02109]
- LEP3755_38420: ATP synthase CF0 C subunit [K02110]
- LEP3755_56370: inorganic diphosphatase [K01507; EC 3.6.1.1]
- LEP3755_20680: polyphosphate kinase [K00937; EC 2.7.4.1]

Compounds on the reference map, across all species
H2O; ATP; NAD+; NADH; Oxygen; ADP; Orthophosphate; Diphosphate; Succinate; H+; Fumarate; Triphosphate

Modules complete in this genome
- NAD(P)H:quinone oxidoreductase, chloroplasts and cyanobacteria (M00145)
- Cytochrome c oxidase, prokaryotes (M00155)
- F-type ATPase, prokaryotes and chloroplasts (M00157)
